Fatty acid activation in Aminobacterium colombiense DSM 12261
Subsystem of EMBL GEMs Aminobacterium colombiense DSM 12261, a genome-scale metabolic model of Aminobacterium colombiense DSM 12261. It holds 3 reactions and 1 gene.
The model file names no subsystems; reactions are grouped by the subsystem or pathway that their identifiers have in BiGG, VMH, KEGG or MetaCyc, so a group may be only a fragment of its pathway.

- ATP + CoA + Hexadecanoate (n-C16:0) → AMP + Palmitoyl-CoA (n-C16:0CoA) + Diphosphate in the cytosol. Fatty acid  CoA ligase  hexadecanoate (EC 6.2.1.3), encoded by AMICO_RS01895.
- ATP + CoA + Hexadecenoate (n-C16:1) → AMP + Hexadecenoyl-CoA (n-C16:1CoA) + Diphosphate in the cytosol. Fatty acid  CoA ligase  hexadecenoate, encoded by AMICO_RS01895.
- ATP + CoA + Octadecenoate (n-C18:1) → AMP + Octadecenoyl-CoA (n-C18:1CoA) + Diphosphate in the cytosol. Fatty acid  CoA ligase  octadecenoate, encoded by AMICO_RS01895.